A KEGG organism pathway
Organism: Intestinibacter bartlettii (Prokaryotes > Bacteria > Clostridia > Intestinibacter)
The steps and any description are KEGG's general ones. This genome's genes are matched to them by orthology.
Only part of this genome's gene assignments is listed here.

Reactions
* Chloroacetaldehyde => Chloroacetic acid. Chloroacetaldehyde + NAD+ + H2O <=> Chloroacetic acid + NADH + H+ (R05286, EC 1.2.1.3). Catalysed by aldehyde dehydrogenase (NAD+): NQ514_10230.
* trans-3-Chloro-2-propene-1-ol => trans-3-Chloroallyl aldehyde. trans-3-Chloro-2-propene-1-ol + NAD+ <=> trans-3-Chloroallyl aldehyde + NADH + H+ (R05233, EC 1.1.1.1). Catalysed by acetaldehyde dehydrogenase / alcohol dehydrogenase: adhE (NQ514_04280).
* trans-3-Chloroallyl aldehyde => trans-3-Chloroacrylic acid. trans-3-Chloroallyl aldehyde + H2O <=> trans-3-Chloroacrylic acid + 2 H+ (R05237, EC 1.2.1.3). Catalysed by aldehyde dehydrogenase (NAD+): NQ514_10230.
* cis-3-Chloro-2-propene-1-ol => cis-3-Chloroallyl aldehyde. cis-3-Chloro-2-propene-1-ol + NAD+ <=> cis-3-Chloroallyl aldehyde + NADH + H+ (R05234, EC 1.1.1.1). Catalysed by acetaldehyde dehydrogenase / alcohol dehydrogenase: adhE.
* cis-3-Chloroallyl aldehyde => cis-3-Chloroacrylic acid. cis-3-Chloroallyl aldehyde + H2O <=> cis-3-Chloroacrylic acid + 2 H+ (R05238, EC 1.2.1.3). Catalysed by aldehyde dehydrogenase (NAD+): NQ514_10230.
* Acetylene => Ethylene. Acetylene + Reduced ferredoxin + 2 H+ + ATP + H2O <=> Ethylene + Oxidized ferredoxin + ADP + Orthophosphate (R05496, EC 1.18.6.1). Catalysed by nitrogenase iron protein NifH: NQ514_07445.

This pathway is Chloroalkane and chloroalkene degradation - Intestinibacter bartlettii.
KEGG pathway ibr00625
Class: Metabolism > Xenobiotics biodegradation and metabolism
